Tetrahydrofolate interconversion in Anseranas semipalmata

Class: One-carbon metabolism. Proteins placed by automatic annotation (unreviewed entries).

Member: glycine hydroxymethyltransferase (EC 2.1.2.1). Genes: Shmt1 (ANSSEM_R04998, A0A7K9UW24)
  (6R)-5,10-methylene-5,6,7,8-tetrahydrofolate + glycine + H2O = (6S)-5,6,7,8-tetrahydrofolate + L-serine [RHEA:15481]
Member: methylenetetrahydrofolate reductase (NADPH) (EC 1.5.1.53); methylenetetrahydrofolate reductase [NAD(P)H] (EC 1.5.1.20). Genes: Mthfr (ANSSEM_R09270, A0A7K9V015)
  (6S)-5-methyl-5,6,7,8-tetrahydrofolate + NADP(+) = (6R)-5,10-methylene-5,6,7,8-tetrahydrofolate + NADPH + H(+) [RHEA:19817]
Member: formate--tetrahydrofolate ligase (EC 6.3.4.3). Genes: Mthfd1l (ANSSEM_R08372, A0A7K9VPY7)
  (6S)-5,6,7,8-tetrahydrofolate + formate + ATP = (6R)-10-formyltetrahydrofolate + ADP + phosphate [RHEA:20221]
Member: methenyltetrahydrofolate cyclohydrolase (EC 3.5.4.9); formate--tetrahydrofolate ligase (EC 6.3.4.3). Genes: Mthfd1 (ANSSEM_R07160, A0A7K9V3F9)
  (6R)-5,10-methenyltetrahydrofolate + H2O = (6R)-10-formyltetrahydrofolate + H(+) [RHEA:23700]
  (6S)-5,6,7,8-tetrahydrofolate + formate + ATP = (6R)-10-formyltetrahydrofolate + ADP + phosphate [RHEA:20221]
Other members. Genes: Shmt2 (ANSSEM_R11586, A0A7K9VEE7)
